Target: Eipr1
Organism: Mus musculus (translated from human by orthology)
Evidence: text mining, prediction, high-throughput screens or automatic expansion of pathway diagrams; not curated as such by hand
Identifier: Q8K0G5
Protein name: EARP and GARP complex-interacting protein 1

Text-mined or predicted regulation:
Transcription factors without a cited paper, each regulates transcription of Eipr1: Ascl1, Erg, Hoxa9, Hsf1, Klf9, Kmt2b, Mafb, Myod1, Nfkb1, Nfkb2, Nr2f1, Pou5f1, Prdm14, Znf143, Znf263 [ReMap, DoRothEA confidence D]; Bcl6, Stat5b [ARACNe-GTEx, ReMap, DoRothEA confidence C]; Cebpa, Ctcf, E2f4, Egr1, Esr1, Ets1, Fos, Foxa1, Gata3, Hnf4a, Mitf, Runx1, Sox2, Stat1, Tfap2c [PAZAR, DoRothEA confidence D]; E2f1 [ARACNe-GTEx, PAZAR, DoRothEA confidence D]; Spi1 [ENCODE-proximal, PAZAR, DoRothEA confidence D]; Tcf3 [JASPAR, ReMap, DoRothEA confidence C]